Organism: Thioalkalivibrio paradoxus ARh 1. Proteins placed by automatic annotation (unreviewed entries).

Member: D-alanine--D-alanine ligase (EC 6.3.2.4). Genes: ddl (THITH_14450, W0DPW4)
  2 D-alanine + ATP = D-alanyl-D-alanine + ADP + phosphate + H(+) [RHEA:11224]
Member: UDP-N-acetylmuramate dehydrogenase (EC 1.3.1.98). Genes: murB (THITH_14455, W0DQL3)
  UDP-N-acetyl-alpha-D-muramate + NADP(+) = UDP-N-acetyl-3-O-(1-carboxyvinyl)-alpha-D-glucosamine + NADPH + H(+) [RHEA:12248]
Member: UDP-N-acetylmuramoyl-L-alanine--D-glutamate ligase (EC 6.3.2.9). Genes: murD (THITH_14475, W0DPW6)
  UDP-N-acetyl-alpha-D-muramoyl-L-alanine + D-glutamate + ATP = UDP-N-acetyl-alpha-D-muramoyl-L-alanyl-D-glutamate + ADP + phosphate + H(+) [RHEA:16429]
Member: UDP-N-acetylglucosamine 1-carboxyvinyltransferase (EC 2.5.1.7). Genes: murA (THITH_14595, W0DL38)
  phosphoenolpyruvate + UDP-N-acetyl-alpha-D-glucosamine = UDP-N-acetyl-3-O-(1-carboxyvinyl)-alpha-D-glucosamine + phosphate [RHEA:18681]
Member: UDP-N-acetylmuramate--L-alanine ligase (EC 6.3.2.8). Genes: murC (THITH_14460, W0DL18)
  UDP-N-acetyl-alpha-D-muramate + L-alanine + ATP = UDP-N-acetyl-alpha-D-muramoyl-L-alanine + ADP + phosphate + H(+) [RHEA:23372]
Member: UDP-N-acetylmuramoyl-L-alanyl-D-glutamate--2,6-diaminopimelate ligase (EC 6.3.2.13). Genes: murE (THITH_14490, W0DQZ9)
  UDP-N-acetyl-alpha-D-muramoyl-L-alanyl-D-glutamate + meso-2,6-diaminopimelate + ATP = UDP-N-acetyl-alpha-D-muramoyl-L-alanyl-gamma-D-glutamyl-meso-2,6-diaminopimelate + ADP + phosphate + H(+) [RHEA:23676]
Member: peptidoglycan glycosyltransferase (EC 2.4.99.28). Genes: THITH_08465 (W0DI43), THITH_12265 (W0DJW2), mrdB (THITH_06310, W0DL07), ftsW (THITH_14470, W0DLG0), mtgA (THITH_09620, W0DNL7), THITH_14900 (W0DQT4)
  [GlcNAc-(1->4)-Mur2Ac(oyl-L-Ala-gamma-D-Glu-L-Lys-D-Ala-D-Ala)](n)-di-trans,octa-cis-undecaprenyl diphosphate + beta-D-GlcNAc-(1->4)-Mur2Ac(oyl-L-Ala-gamma-D-Glu-L-Lys-D-Ala-D-Ala)-di-trans,octa-cis-undecaprenyl diphosphate = [GlcNAc-(1->4)-Mur2Ac(oyl-L-Ala-gamma-D-Glu-L-Lys-D-Ala-D-Ala)](n+1)-di-trans,octa-cis-undecaprenyl diphosphate + di-trans,octa-cis-undecaprenyl diphosphate + H(+) [RHEA:23708]
Member: UDP-N-acetylmuramoyl-tripeptide--D-alanyl-D-alanine ligase (EC 6.3.2.10). Genes: murF (THITH_14485, W0DL22)
  D-alanyl-D-alanine + UDP-N-acetyl-alpha-D-muramoyl-L-alanyl-gamma-D-glutamyl-meso-2,6-diaminopimelate + ATP = UDP-N-acetyl-alpha-D-muramoyl-L-alanyl-gamma-D-glutamyl-meso-2,6-diaminopimeloyl-D-alanyl-D-alanine + ADP + phosphate + H(+) [RHEA:28374]
Member: phospho-N-acetylmuramoyl-pentapeptide-transferase (EC 2.7.8.13). Genes: mraY (THITH_14480, W0DQL7)
  UDP-N-acetyl-alpha-D-muramoyl-L-alanyl-gamma-D-glutamyl-meso-2,6-diaminopimeloyl-D-alanyl-D-alanine + di-trans,octa-cis-undecaprenyl phosphate = di-trans,octa-cis-undecaprenyl diphospho-N-acetyl-alpha-D-muramoyl-L-alanyl-D-glutamyl-meso-2,6-diaminopimeloyl-D-alanyl-D-alanine + UMP [RHEA:28386]
Member: undecaprenyldiphospho-muramoylpentapeptide beta-N-acetylglucosaminyltransferase (EC 2.4.1.227). Genes: murG (THITH_14465, W0DQZ5)
  di-trans,octa-cis-undecaprenyl diphospho-N-acetyl-alpha-D-muramoyl-L-alanyl-D-glutamyl-meso-2,6-diaminopimeloyl-D-alanyl-D-alanine + UDP-N-acetyl-alpha-D-glucosamine = di-trans,octa-cis-undecaprenyl diphospho-[N-acetyl-alpha-D-glucosaminyl-(1->4)]-N-acetyl-alpha-D-muramoyl-L-alanyl-D-glutamyl-meso-2,6-diaminopimeloyl-D-alanyl-D-alanine + UDP + H(+) [RHEA:31227]
Other members. Genes: murJ (THITH_00945, W0DEK6), THITH_06535 (W0DH59), mrdA (THITH_06305, W0DHN8), THITH_06545 (W0DHS4), ftsI (THITH_14495, W0DLG5), THITH_06325 (W0DM25), THITH_10260 (W0DMS0), THITH_10725 (W0DP39)

Pathway: peptidoglycan biosynthesis (cell wall biogenesis) in Thioalkalivibrio paradoxus ARh 1.
